RNA biosynthesis > RNA polymerase II-dependent transcription > transcription initiation > TFIIa basal transcription factor heterodimer
Miscanthus sinensis, MapMan bin assignment (PLAZA 5.0)

Identifier: 15.3.3.1
Parent bin: RNA biosynthesis > RNA polymerase II-dependent transcription > transcription initiation
Child terms with annotated genes: RNA biosynthesis > RNA polymerase II-dependent transcription > transcription initiation > TFIIa basal transcription factor heterodimer > large subunit (2); RNA biosynthesis > RNA polymerase II-dependent transcription > transcription initiation > TFIIa basal transcription factor heterodimer > small subunit (4)

RNA biosynthesis > RNA polymerase II-dependent transcription > transcription initiation > TFIIa basal transcription factor heterodimer > large subunit (2):
Misin16G098400, MisinT472500

RNA biosynthesis > RNA polymerase II-dependent transcription > transcription initiation > TFIIa basal transcription factor heterodimer > small subunit (4):
- Misin05G380700
- Misin06G385500
- Misin17G005100
- MisinT217200
